# RNA degradation - Pseudactinotalea sp. HY158
KEGG pathway psei03018
Organism: Pseudactinotalea sp. HY158 (Prokaryotes > Bacteria > Actinomycetota > Pseudactinotalea)
Genes are placed on KEGG's reference pathway by orthology. The organism may not use every step.
Class: Genetic Information Processing > Folding, sorting and degradation

Genes:
  GCE65_05505: Rne/Rng family ribonuclease [K08300; EC 3.1.26.12]
  GCE65_03485: phosphopyruvate hydratase [K01689; EC 4.2.1.11]
  GCE65_09720: phosphopyruvate hydratase [K01689; EC 4.2.1.11]
  GCE65_10445: polyribonucleotide nucleotidyltransferase [K00962; EC 2.7.7.8]
  GCE65_07350: DEAD/DEAH box helicase [K05592; EC 5.6.2.7]
  recQ (GCE65_08300): DNA helicase RecQ [K03654; EC 5.6.2.4]
  GCE65_10040: RecQ family ATP-dependent DNA helicase [K03654; EC 5.6.2.4]
  GCE65_04750: transcription termination factor Rho [K03628]
  GCE65_10390: RNase J family beta-CASP ribonuclease [K12574; EC 3.1.-.-]
  dnaK (GCE65_15125): molecular chaperone DnaK [K04043]
  groL (GCE65_02230): chaperonin GroEL [K04077; EC 5.6.1.7]
  GCE65_14395: RNA degradosome polyphosphate kinase [K00937; EC 2.7.4.1]
  GCE65_16020: CCA tRNA nucleotidyltransferase [K00974; EC 2.7.7.72, 3.1.3.-, 3.1.4.-]
